Folate transport and metabolism - Brevibacterium sp. CS2
KEGG pathway bri04981
Organism: Brevibacterium sp. CS2 (Prokaryotes > Bacteria > Actinomycetota > Brevibacterium)
Derived from the reference map by orthology, which does not show that the pathway is active here.
Class: Organismal Systems > Digestive system

[Genes]
FDF13_06395: hypothetical protein [K01934; EC 6.3.3.2]
FDF13_00245: serine hydroxymethyltransferase [K00600; EC 2.1.2.1]
FDF13_02325: serine hydroxymethyltransferase [K00600; EC 2.1.2.1]
FDF13_10270: thymidylate synthase [K00560; EC 2.1.1.45]
mmuM (FDF13_04690): homocysteine S-methyltransferase [K00547; EC 2.1.1.10]
